Organism: Thiomicrospira cyclica ALM1. Proteins placed by automatic annotation (unreviewed entries).

Sub-pathway: UDP-N-acetyl-alpha-D-glucosamine from N-acetyl-alpha-D-glucosamine 1-phosphate
Step 1 of 1: UDP-N-acetylglucosamine diphosphorylase (EC 2.7.7.23); glucosamine-1-phosphate N-acetyltransferase (EC 2.3.1.157). Genes: glmU (Thicy_1605, F6DB29)
  N-acetyl-alpha-D-glucosamine 1-phosphate + UTP + H(+) = UDP-N-acetyl-alpha-D-glucosamine + diphosphate [RHEA:13509]
  alpha-D-glucosamine 1-phosphate + acetyl-CoA = N-acetyl-alpha-D-glucosamine 1-phosphate + CoA + H(+) [RHEA:13725]

Pathway: UDP-N-acetyl-alpha-D-glucosamine biosynthesis (nucleotide-sugar biosynthesis) in Thiomicrospira cyclica ALM1.
